One subsystem of Gut microbiome atlas model msp_0901, a genome-scale metabolic model of unclassified Blautia (metagenomic species pangenome msp_0901): 4 reactions.
The model file names no subsystems; reactions are grouped by the subsystem or pathway that their identifiers have in BiGG, VMH, KEGG or MetaCyc, so a group may be only a fragment of its pathway.

1. 3-Deoxy-D-manno-octulosonate-8-phosphate 8-phosphohydrolase, EC 3.1.3.45
   H2O + 3-Deoxy-D-manno-octulosonate8-phosphate => Phosphate + H+ + KDO  (cytosol)

2. CTP:3-deoxy-D-manno-octulosonate cytidylyltransferase, EC 2.7.7.38
   CTP + KDO => PPi + CMP-KDO  (cytosol)

3. D-glycero-D-manno-hepose 1-phosphate adenyltransferase, EC 2.7.-.-, 2.7.7.-
   ATP + D-Glycero-D-manno-heptose1-phosphate <=> PPi + ADP-D-glycero-D-manno-heptose  (cytosol)

4. D-glycero-D-manno-heptose 7-phosphate kinase, EC 2.7.-.-, 2.7.1.-
   ATP + D-Glycero-D-manno-heptose7-phosphate => ADP + D-Glycero-D-manno-heptose1-7-bisphosphate  (cytosol)

Subsystem: Lipopolysaccharide biosynthesis